A KEGG organism pathway
Organism: Hymenobacter busanensis (Prokaryotes > Bacteria > Bacteroidota > Hymenobacter)
Genes are placed on KEGG's reference pathway by orthology. The organism may not use every step.
Only part of this genome's gene assignments is listed here.

[Reaction sequence 1]
1) Starch => D-Glucose 1-phosphate. Starch + Orthophosphate <=> Amylose + D-Glucose 1-phosphate (R02111, EC 2.4.1.1). Catalysed by glycogen phosphorylase: glgP (GUY19_13390).
2) D-Glucose 1-phosphate <=> D-Glucose 6-phosphate (R08639, EC 5.4.2.2). Catalysed by phosphoglucomutase: GUY19_00300.

[Further reactions]
* Amylose <=> Starch (R02110, EC 2.4.1.18). Catalysed by 1,4-alpha-glucan branching enzyme: GUY19_19745.
* D-Glucose 1-phosphate => CDP-glucose. CTP + D-Glucose 1-phosphate <=> Diphosphate + CDP-glucose (R00956, EC 2.7.7.33). Catalysed by glucose-1-phosphate cytidylyltransferase: rfbF (GUY19_06710).
* Starch <=> Dextrin + Maltose (R02112, EC 3.2.1.1). Catalysed by alpha-amylase: GUY19_16370, GUY19_17260.
* Maltodextrin => Maltose. Maltodextrin + H2O <=> Maltose (R11262, EC 3.2.1.1). Catalysed by alpha-amylase: GUY19_16370, GUY19_17260.
* D-Fructose => D-Fructose 6-phosphate. ATP + D-Fructose <=> ADP + D-Fructose 6-phosphate (R00760, EC 2.7.1.4). Catalysed by fructokinase: GUY19_02170.

The pathway described above: Starch and sucrose metabolism - Hymenobacter busanensis
KEGG pathway hbn00500
Class: Metabolism > Carbohydrate metabolism
